Gut microbiome atlas model msp_1332: Inositol phosphate metabolism
Organism: unclassified Christensenellaceae-Catabacteriaceae (metagenomic species pangenome msp_1332)
3 reactions.
The model file names no subsystems; reactions are grouped by the subsystem or pathway that their identifiers have in BiGG, VMH, KEGG or MetaCyc, so a group may be only a fragment of its pathway.

1. myo-Inositol 1-phosphate phosphahydrolase, EC 3.1.3.25
   H2O + Inositol 1-phosphate => Phosphate + H+ + L-Inositol  (cytosol)

2. myo-Inositol 4-phosphate phosphahydrolase, EC 3.1.3.25
   H2O + Inositol 4-phosphate => Phosphate + H+ + L-Inositol  (cytosol)

3. 2,4,6/3,5-Pentahydroxycyclohexanone hydro-lyase, EC 4.2.1.44
   2-Inosose => H2O + DKDI  (cytosol)